Organism: Azospirillum lipoferum. Proteins placed by automatic annotation (unreviewed entries).

Sub-pathway: L-seryl-tRNA(Sec) from L-serine and tRNA(Sec)
Step 1 of 1: serine--tRNA ligase (EC 6.1.1.11). Genes: serS (FZ942_23665, A0A5A9GJN5)
  tRNA(Ser) + L-serine + ATP = L-seryl-tRNA(Ser) + AMP + diphosphate + H(+) [RHEA:12292]
  tRNA(Sec) + L-serine + ATP = L-seryl-tRNA(Sec) + AMP + diphosphate + H(+) [RHEA:42580]

Pathway: selenocysteinyl-tRNA(Sec) biosynthesis (aminoacyl-trna biosynthesis) in Azospirillum lipoferum.
